Glycerophospholipid metabolism in Lachnospiraceae nov ERR2221266 (part 2 of 2)
Subsystem of AGORA2 Lachnospiraceae nov ERR2221266, a genome-scale metabolic model of Lachnospiraceae nov ERR2221266, version 2.01. It holds 165 reactions and 23 genes.
Reactions are grouped by the subsystem they have in other AGORA2 strains.

reaction | equation | compartment | EC | gene rule | PMID
PSSAAI15: anteisopentadecanoyl-CDPdiacylglycerol-serine O-phosphatidyltransferase | CDP-1,2-dianteisopentadecanoylglycerol (12-methyl-tetradecanoyl, anteiso-C15) + L-serine => CMP + H+ + Phosphatidylserine (12-methyl-tetradecanoyl, anteiso-C15) | cytoplasm | 2.7.8.8 | ERR2221266.contigs.RAST.CDS.455 | -
PSDAI15: anteisopentadecanoyl-phosphatidylserine decarboxylase | H+ + Phosphatidylserine (12-methyl-tetradecanoyl, anteiso-C15) => CO2 + Phosphatidylethanolamine (12-methyl-tetradecanoyl, anteiso-C15) | cytoplasm | 4.1.1.65 | ERR2221266.contigs.RAST.CDS.454 | -
G3PATAI17: anteisoheptadecanoyl-glycerol-3-phosphate O-acyltransferase | fa12coa,Anteiso-C17:0 CoA Anteisoheptadecanoyl-CoA + Glycerol 3-phosphate => 1-anteisoheptadecanoyl-sn-glycerol 3-phosphate (14-methyl-hexadecanoyl, anteiso-C17) + CoA | cytoplasm | 2.3.1.15 | ERR2221266.contigs.RAST.CDS.2546 and ERR2221266.contigs.RAST.CDS.2528 | -
ACOAAGPATAI17: anteisoheptadecanoyl-1-acylglycerol-3-phosphate O-acyltransferase | 1-anteisoheptadecanoyl-sn-glycerol 3-phosphate (14-methyl-hexadecanoyl, anteiso-C17) + fa12coa,Anteiso-C17:0 CoA Anteisoheptadecanoyl-CoA => CoA + 1,2-dianteisoheptadecanoyl-sn-glycerol 3-phosphate (14-methyl-hexadecanoyl, anteiso-C17) | cytoplasm | 2.3.1.51 | ERR2221266.contigs.RAST.CDS.1097 | -
DASYNAI17: anteisoheptadecanoyl-phosphatidate cytidylyltransferase | CTP + H+ + 1,2-dianteisoheptadecanoyl-sn-glycerol 3-phosphate (14-methyl-hexadecanoyl, anteiso-C17) => CDP-1,2-dianteisoheptadecanoylglycerol (14-methyl-hexadecanoyl, anteiso-C17) + Diphosphate | cytoplasm | 2.7.7.41 | ERR2221266.contigs.RAST.CDS.1641 | -
PGSAAI17: anteisoheptadecanoyl-CDPdiacylglycerolsn-glycerol-3-phosphate 3-phosphatidyltransferase | CDP-1,2-dianteisoheptadecanoylglycerol (14-methyl-hexadecanoyl, anteiso-C17) + Glycerol 3-phosphate => CMP + H+ + Phosphatidylglycerophosphate (14-methyl-hexadecanoyl, anteiso-C17) | cytoplasm | 2.7.8.5 | ERR2221266.contigs.RAST.CDS.1955 or ERR2221266.contigs.RAST.CDS.227 or ERR2221266.contigs.RAST.CDS.1961 or ERR2221266.contigs.RAST.CDS.2224 | -
PGPPAI17: anteisoheptadecanoyl-Phosphatidylglycerophosphate phosphohydrolase | H2O + Phosphatidylglycerophosphate (14-methyl-hexadecanoyl, anteiso-C17) => Phosphatidylglycerol (14-methyl-hexadecanoyl, anteiso-C17) + phosphate | cytoplasm | 3.1.3.27 | ERR2221266.contigs.RAST.CDS.1490 or ERR2221266.contigs.RAST.CDS.1607 | -
PSSAAI17: anteisoheptadecanoyl-CDPdiacylglycerol-serine O-phosphatidyltransferase | CDP-1,2-dianteisoheptadecanoylglycerol (14-methyl-hexadecanoyl, anteiso-C17) + L-serine => CMP + H+ + Phosphatidylserine (14-methyl-hexadecanoyl, anteiso-C17) | cytoplasm | 2.7.8.8 | ERR2221266.contigs.RAST.CDS.455 | -
PSDAI17: anteisoheptadecanoyl-phosphatidylserine decarboxylase | H+ + Phosphatidylserine (14-methyl-hexadecanoyl, anteiso-C17) => CO2 + Phosphatidylethanolamine (14-methyl-hexadecanoyl, anteiso-C17) | cytoplasm | 4.1.1.65 | ERR2221266.contigs.RAST.CDS.454 | -
G3PATI14: isotetradecanoyl-glycerol-3-phosphate O-acyltransferase | Glycerol 3-phosphate + H+ + fa1coa,Iso-C14:0 CoA Isotetradecanoyl-CoA => 1-isotetradecanoyl-sn-glycerol 3-phosphate (12-methyl-tridecanoyl, iso-C14) + CoA | cytoplasm | 2.3.1.15 | ERR2221266.contigs.RAST.CDS.2528 and ERR2221266.contigs.RAST.CDS.2546 | -
ACOAAGPATI14: isotetradecanoyl-1-acylglycerol-3-phosphate O-acyltransferase | 1-isotetradecanoyl-sn-glycerol 3-phosphate (12-methyl-tridecanoyl, iso-C14) + fa1coa,Iso-C14:0 CoA Isotetradecanoyl-CoA => CoA + H+ + 1,2-diisotetradecanoyl-sn-glycerol 3-phosphate (12-methyl-tridecanoyl, iso-C14) | cytoplasm | 2.3.1.51 | ERR2221266.contigs.RAST.CDS.1097 | -
DASYNI14: isotetradecanoyl-phosphatidate cytidylyltransferase | CTP + H+ + 1,2-diisotetradecanoyl-sn-glycerol 3-phosphate (12-methyl-tridecanoyl, iso-C14) => CDP-1,2-diisotetradecanoylglycerol (12-methyl-tridecanoyl, iso-C14) + Diphosphate | cytoplasm | 2.7.7.41 | ERR2221266.contigs.RAST.CDS.1641 | -
PGSAI14: isotetradecanoyl-CDPdiacylglycerolsn-glycerol-3-phosphate 3-phosphatidyltransferase | CDP-1,2-diisotetradecanoylglycerol (12-methyl-tridecanoyl, iso-C14) + Glycerol 3-phosphate => CMP + H+ + Phosphatidylglycerophosphate (12-methyltridecanoyl, iso-C14) | cytoplasm | 2.7.8.5 | ERR2221266.contigs.RAST.CDS.227 or ERR2221266.contigs.RAST.CDS.1955 or ERR2221266.contigs.RAST.CDS.1961 or ERR2221266.contigs.RAST.CDS.2224 | -
PGPPI14: isotetradecanoyl-Phosphatidylglycerophosphate phosphohydrolase | H2O + Phosphatidylglycerophosphate (12-methyltridecanoyl, iso-C14) => Phosphatidylglycerol (12-methyltridecanoyl, iso-C14) + phosphate | cytoplasm | 3.1.3.27 | ERR2221266.contigs.RAST.CDS.1490 or ERR2221266.contigs.RAST.CDS.1607 | -
PSSAI14: isotetradecanoyl-CDPdiacylglycerol-serine O-phosphatidyltransferase | CDP-1,2-diisotetradecanoylglycerol (12-methyl-tridecanoyl, iso-C14) + L-serine => CMP + H+ + Phosphatidylserine (12-methyl-tridecanoyl, iso-C14) | cytoplasm | 2.7.8.8 | ERR2221266.contigs.RAST.CDS.455 | -
PSDI14: isotetradecanoyl-phosphatidylserine decarboxylase | H+ + Phosphatidylserine (12-methyl-tridecanoyl, iso-C14) => CO2 + Phosphatidylethanolamine (12-methyl-tridecanoyl, iso-C14) | cytoplasm | 4.1.1.65 | ERR2221266.contigs.RAST.CDS.454 | -
G3PATI15: isopentadecanoyl-glycerol-3-phosphate O-acyltransferase | Glycerol 3-phosphate + H+ + fa3coa,Iso-C15:0 CoA Isopentadecanoyl-CoA => 1-isopentadecanoyl-sn-glycerol 3-phosphate (13-methyl-tetradecanoyl, iso-C15) + CoA | cytoplasm | 2.3.1.15 | ERR2221266.contigs.RAST.CDS.2528 and ERR2221266.contigs.RAST.CDS.2546 | -
ACOAAGPATI15: isopentadecanoyl-1-acylglycerol-3-phosphate O-acyltransferase | 1-isopentadecanoyl-sn-glycerol 3-phosphate (13-methyl-tetradecanoyl, iso-C15) + fa3coa,Iso-C15:0 CoA Isopentadecanoyl-CoA => CoA + H+ + 1,2-diisopentadecanoyl-sn-glycerol 3-phosphate (13-methyl-tetradecanoyl, iso-C15) | cytoplasm | 2.3.1.51 | ERR2221266.contigs.RAST.CDS.1097 | -
DASYNI15: isopentadecanoyl-phosphatidate cytidylyltransferase | CTP + H+ + 1,2-diisopentadecanoyl-sn-glycerol 3-phosphate (13-methyl-tetradecanoyl, iso-C15) => CDP-1,2-diisopentadecanoylglycerol (13-methyl-tetradecanoyl, iso-C15) + Diphosphate | cytoplasm | 2.7.7.41 | ERR2221266.contigs.RAST.CDS.1641 | -
PGSAI15: isopentadecanoyl-CDPdiacylglycerolsn-glycerol-3-phosphate 3-phosphatidyltransferase | CDP-1,2-diisopentadecanoylglycerol (13-methyl-tetradecanoyl, iso-C15) + Glycerol 3-phosphate => CMP + H+ + Phosphatidylglycerophosphate (13-methyltetradecanoyl, iso-C15) | cytoplasm | 2.7.8.5 | ERR2221266.contigs.RAST.CDS.2224 or ERR2221266.contigs.RAST.CDS.1961 or ERR2221266.contigs.RAST.CDS.227 or ERR2221266.contigs.RAST.CDS.1955 | -
PGPPI15: isopentadecanoyl-Phosphatidylglycerophosphate phosphohydrolase | H2O + Phosphatidylglycerophosphate (13-methyltetradecanoyl, iso-C15) => Phosphatidylglycerol (13-methyltetradecanoyl, iso-C15) + phosphate | cytoplasm | 3.1.3.27 | ERR2221266.contigs.RAST.CDS.1490 or ERR2221266.contigs.RAST.CDS.1607 | -
PSSAI15: isopentadecanoyl-CDPdiacylglycerol-serine O-phosphatidyltransferase | CDP-1,2-diisopentadecanoylglycerol (13-methyl-tetradecanoyl, iso-C15) + L-serine => CMP + H+ + Phosphatidylserine (13-methyl-tetradecanoyl, iso-C15) | cytoplasm | 2.7.8.8 | ERR2221266.contigs.RAST.CDS.455 | -
PSDI15: isopentadecanoyl-phosphatidylserine decarboxylase | H+ + Phosphatidylserine (13-methyl-tetradecanoyl, iso-C15) => CO2 + Phosphatidylethanolamine (13-methyl-tetradecanoyl, iso-C15) | cytoplasm | 4.1.1.65 | ERR2221266.contigs.RAST.CDS.454 | -
G3PATI16: isohexadecanoyl-glycerol-3-phosphate O-acyltransferase | Glycerol 3-phosphate + H+ + fa6coa,Iso-C16:0 CoA Isohexadecanoyl-CoA => 1-isohexadecanoyl-sn-glycerol 3-phosphate (14-methyl-pentadecanoyl, iso-C16) + CoA | cytoplasm | 2.3.1.15 | ERR2221266.contigs.RAST.CDS.2546 and ERR2221266.contigs.RAST.CDS.2528 | -
ACOAAGPATI16: isohexadecanoyl-1-acylglycerol-3-phosphate O-acyltransferase | 1-isohexadecanoyl-sn-glycerol 3-phosphate (14-methyl-pentadecanoyl, iso-C16) + fa6coa,Iso-C16:0 CoA Isohexadecanoyl-CoA => CoA + H+ + 1,2-diisohexadecanoyl-sn-glycerol 3-phosphate (14-methyl-pentadecanoyl, iso-C16) | cytoplasm | 2.3.1.51 | ERR2221266.contigs.RAST.CDS.1097 | -
DASYNI16: isohexadecanoyl-phosphatidate cytidylyltransferase | CTP + H+ + 1,2-diisohexadecanoyl-sn-glycerol 3-phosphate (14-methyl-pentadecanoyl, iso-C16) => CDP-1,2-diisohexadecanoylglycerol (14-methyl-pentadecanoyl, iso-C16) + Diphosphate | cytoplasm | 2.7.7.41 | ERR2221266.contigs.RAST.CDS.1641 | -
PGSAI16: isohexadecanoyl-CDPdiacylglycerolsn-glycerol-3-phosphate 3-phosphatidyltransferase | CDP-1,2-diisohexadecanoylglycerol (14-methyl-pentadecanoyl, iso-C16) + Glycerol 3-phosphate => CMP + H+ + Phosphatidylglycerophosphate (14-methylpentadecanoyl, iso-C16) | cytoplasm | 2.7.8.5 | ERR2221266.contigs.RAST.CDS.1961 or ERR2221266.contigs.RAST.CDS.2224 or ERR2221266.contigs.RAST.CDS.227 or ERR2221266.contigs.RAST.CDS.1955 | -
PGPPI16: isohexadecanoyl-Phosphatidylglycerophosphate phosphohydrolase | H2O + Phosphatidylglycerophosphate (14-methylpentadecanoyl, iso-C16) => Phosphatidylglycerol (14-methylpentadecanoyl, iso-C16) + phosphate | cytoplasm | 3.1.3.27 | ERR2221266.contigs.RAST.CDS.1607 or ERR2221266.contigs.RAST.CDS.1490 | -
PSSAI16: isohexadecanoyl-CDPdiacylglycerol-serine O-phosphatidyltransferase | CDP-1,2-diisohexadecanoylglycerol (14-methyl-pentadecanoyl, iso-C16) + L-serine => CMP + H+ + Phosphatidylserine (14-methyl-pentadecanoyl, iso-C16) | cytoplasm | 2.7.8.8 | ERR2221266.contigs.RAST.CDS.455 | -
PSDI16: isohexadecanoyl-phosphatidylserine decarboxylase | H+ + Phosphatidylserine (14-methyl-pentadecanoyl, iso-C16) => CO2 + Phosphatidylethanolamine (14-methyl-pentadecanoyl, iso-C16) | cytoplasm | 4.1.1.65 | ERR2221266.contigs.RAST.CDS.454 | -
G3PATI17: isoheptadecanoyl-glycerol-3-phosphate O-acyltransferase | Glycerol 3-phosphate + fa11coa, Iso-C17:0 CoA Isoheptadecanoyl-CoA => 1-isoheptadecanoyl-sn-glycerol 3-phosphate (15-methyl-hexadecanoyl, iso-C17) + CoA | cytoplasm | 2.3.1.15 | ERR2221266.contigs.RAST.CDS.2546 and ERR2221266.contigs.RAST.CDS.2528 | -
ACOAAGPATI17: isoheptadecanoyl-1-acylglycerol-3-phosphate O-acyltransferase | 1-isoheptadecanoyl-sn-glycerol 3-phosphate (15-methyl-hexadecanoyl, iso-C17) + fa11coa, Iso-C17:0 CoA Isoheptadecanoyl-CoA => CoA + 1,2-diisoheptadecanoyl-sn-glycerol 3-phosphate (15-methyl-hexadecanoyl, iso-C17) | cytoplasm | 2.3.1.51 | ERR2221266.contigs.RAST.CDS.1097 | -
DASYNI17: isoheptadecanoyl-phosphatidate cytidylyltransferase | CTP + H+ + 1,2-diisoheptadecanoyl-sn-glycerol 3-phosphate (15-methyl-hexadecanoyl, iso-C17) => CDP-1,2-diisoheptadecanoylglycerol (15-methyl-hexadecanoyl, iso-C17) + Diphosphate | cytoplasm | 2.7.7.41 | ERR2221266.contigs.RAST.CDS.1641 | -
PGSAI17: isoheptadecanoyl-CDPdiacylglycerolsn-glycerol-3-phosphate 3-phosphatidyltransferase | CDP-1,2-diisoheptadecanoylglycerol (15-methyl-hexadecanoyl, iso-C17) + Glycerol 3-phosphate => CMP + H+ + Phosphatidylglycerophosphate (15-methyl-hexadecanoyl, iso-C17) | cytoplasm | 2.7.8.5 | ERR2221266.contigs.RAST.CDS.227 or ERR2221266.contigs.RAST.CDS.1955 or ERR2221266.contigs.RAST.CDS.2224 or ERR2221266.contigs.RAST.CDS.1961 | -
PGPPI17: isoheptadecanoyl-Phosphatidylglycerophosphate phosphohydrolase | H2O + Phosphatidylglycerophosphate (15-methyl-hexadecanoyl, iso-C17) => Phosphatidylglycerol (15-methyl-hexadecanoyl, iso-C17) + phosphate | cytoplasm | 3.1.3.27 | ERR2221266.contigs.RAST.CDS.1607 or ERR2221266.contigs.RAST.CDS.1490 | -
PSSAI17: isoheptadecanoyl-CDPdiacylglycerol-serine O-phosphatidyltransferase | CDP-1,2-diisoheptadecanoylglycerol (15-methyl-hexadecanoyl, iso-C17) + L-serine => CMP + H+ + Phosphatidylserine (15-methyl-hexadecanoyl, iso-C17) | cytoplasm | 2.7.8.8 | ERR2221266.contigs.RAST.CDS.455 | -
PSDI17: isoheptadecanoyl-phosphatidylserine decarboxylase | H+ + Phosphatidylserine (15-methyl-hexadecanoyl, iso-C17) => CO2 + Phosphatidylethanolamine (15-methyl-hexadecanoyl, iso-C17) | cytoplasm | 4.1.1.65 | ERR2221266.contigs.RAST.CDS.454 | -
G3PCT: glycerol-3-phosphate cytidylyltransferase | CTP + Glycerol 3-phosphate + H+ => CDPglycerol + Diphosphate | cytoplasm | 2.7.7.39 | ERR2221266.contigs.RAST.CDS.689 | -
G3PD1: Glycerol-3-Phosphate Dehydrogenase (NAD) | Glycerol 3-phosphate + NAD+ <=> Dihydroxyacetone phosphate + H+ + NADH | cytoplasm | 1.1.1.94 | ERR2221266.contigs.RAST.CDS.2527 | -
G3PD2: glycerol-3-phosphate dehydrogenase (NADP) | Glycerol 3-phosphate + NADP+ => Dihydroxyacetone phosphate + H+ + NADPH | cytoplasm | 1.1.1.94 | ERR2221266.contigs.RAST.CDS.2527 | -
PSSA140: Phosphatidylserine syntase (n-C14:0) | CDP-1,2-ditetradecanoylglycerol + L-serine => CMP + H+ + phosphatidylserine (ditetradecanoyl, n-C14:0) | cytoplasm | 2.7.8.8 | ERR2221266.contigs.RAST.CDS.455 | -
PSD140: Phosphatidylserine decarboxylase (n-C14:0) | H+ + phosphatidylserine (ditetradecanoyl, n-C14:0) => CO2 + phosphatidylethanolamine (ditetradecanoyl, n-C14:0) | cytoplasm | 4.1.1.65 | ERR2221266.contigs.RAST.CDS.454 | -
GPDDA1: Glycerophosphodiester Phosphodiesterase (Glycerophosphocholine) | sn-Glycero-3-phosphocholine + H2O => Choline + Glycerol 3-phosphate + H+ | cytoplasm | 3.1.4.2, 3.1.4.46 | ERR2221266.contigs.RAST.CDS.460 | -
LPLIPAL1E120: Lysophospholipase L1 (2-acylglycerophosphoethanolamine, n-C12:0) | 1-Acyl-sn-glycero-3-phosphoethanolamine (n-C12:0) + H2O => laurate + sn-Glycero-3-phosphoethanolamine + H+ | cytoplasm | 3.1.1.5 | ERR2221266.contigs.RAST.CDS.183 | -
GPDDA2: Glycerophosphodiester phosphodiesterase (Glycerophosphoethanolamine) | sn-Glycero-3-phosphoethanolamine + H2O => Ethanolamine + Glycerol 3-phosphate + H+ | cytoplasm | 3.1.4.46 | ERR2221266.contigs.RAST.CDS.460 | -
LPLIPAL1E140: Lysophospholipase L1 (2-acylglycerophosphoethanolamine, n-C14:0) | 1-Acyl-sn-glycero-3-phosphoethanolamine (n-C14:0) + H2O => sn-Glycero-3-phosphoethanolamine + H+ + tetradecanoate (n-C14:0) | cytoplasm | 3.1.1.5 | ERR2221266.contigs.RAST.CDS.183 | -
LPLIPAL1E141: Lysophospholipase L1 (2-acylglycerophosphoethanolamine, n-C14:1) | 1-Acyl-sn-glycero-3-phosphoethanolamine (n-C14:1) + H2O => sn-Glycero-3-phosphoethanolamine + H+ + tetradecenoate (n-C14:1) | cytoplasm | 3.1.1.5 | ERR2221266.contigs.RAST.CDS.183 | -
LPLIPAL1E160: Lysophospholipase L1 (2-acylglycerophosphoethanolamine, n-C16:0) | 1-Acyl-sn-glycero-3-phosphoethanolamine (n-C16:0) + H2O => sn-Glycero-3-phosphoethanolamine + H+ + Hexadecanoate (n-C16:0) | cytoplasm | 3.1.1.5 | ERR2221266.contigs.RAST.CDS.183 | -
LPLIPAL1E161: Lysophospholipase L1 (2-acylglycerophosphoethanolamine, n-C16:1) | 1-Acyl-sn-glycero-3-phosphoethanolamine (n-C16:1) + H2O => sn-Glycero-3-phosphoethanolamine + H+ + Hexadecenoate (n-C16:1) | cytoplasm | 3.1.1.5 | ERR2221266.contigs.RAST.CDS.183 | -
LPLIPAL1E180: Lysophospholipase L1 (2-acylglycerophosphoethanolamine, n-C18:0) | 1-Acyl-sn-glycero-3-phosphoethanolamine (n-C18:0) + H2O => sn-Glycero-3-phosphoethanolamine + H+ + octadecanoate (n-C18:0) | cytoplasm | 3.1.1.5 | ERR2221266.contigs.RAST.CDS.183 | -
LPLIPAL1E181: Lysophospholipase L1 (2-acylglycerophosphoethanolamine, n-C18:1) | 1-Acyl-sn-glycero-3-phosphoethanolamine (n-C18:1) + H2O => sn-Glycero-3-phosphoethanolamine + H+ + octadecenoate (n-C18:1) | cytoplasm | 3.1.1.5 | ERR2221266.contigs.RAST.CDS.183 | -
LPLIPAL1G120: Lysophospholipase L1 (2-acylglycerophosphoglycerol, n-C12:0) | 1-Acyl-sn-glycero-3-phosphoglycerol (n-C12:0) + H2O => laurate + Glycerophosphoglycerol + H+ | cytoplasm | 3.1.1.5 | ERR2221266.contigs.RAST.CDS.183 | -
GPDDA4: Glycerophosphodiester phosphodiesterase (Glycerophosphoglycerol) | Glycerophosphoglycerol + H2O => Glycerol 3-phosphate + Glycerol + H+ | cytoplasm | 3.1.4.46 | ERR2221266.contigs.RAST.CDS.460 | -
LPLIPAL1G140: Lysophospholipase L1 (2-acylglycerophosphoglycerol, n-C14:0) | 1-Acyl-sn-glycero-3-phosphoglycerol (n-C14:0) + H2O => Glycerophosphoglycerol + H+ + tetradecanoate (n-C14:0) | cytoplasm | 3.1.1.5 | ERR2221266.contigs.RAST.CDS.183 | -
LPLIPAL1G141: Lysophospholipase L1 (2-acylglycerophosphoglycerol, n-C14:1) | 1-Acyl-sn-glycero-3-phosphoglycerol (n-C14:1) + H2O => Glycerophosphoglycerol + H+ + tetradecenoate (n-C14:1) | cytoplasm | 3.1.1.5 | ERR2221266.contigs.RAST.CDS.183 | -
LPLIPAL1G160: Lysophospholipase L1 (2-acylglycerophosphoglycerol, n-C16:0) | 1-Acyl-sn-glycero-3-phosphoglycerol (n-C16:0) + H2O => Glycerophosphoglycerol + H+ + Hexadecanoate (n-C16:0) | cytoplasm | 3.1.1.5 | ERR2221266.contigs.RAST.CDS.183 | -
LPLIPAL1G161: Lysophospholipase L1 (2-acylglycerophosphoglycerol, n-C16:1) | 1-Acyl-sn-glycero-3-phosphoglycerol (n-C16:1) + H2O => Glycerophosphoglycerol + H+ + Hexadecenoate (n-C16:1) | cytoplasm | 3.1.1.5 | ERR2221266.contigs.RAST.CDS.183 | -
LPLIPAL1G180: Lysophospholipase L1 (2-acylglycerophosphoglycerol, n-C18:0) | 1-Acyl-sn-glycero-3-phosphoglycerol (n-C18:0) + H2O => Glycerophosphoglycerol + H+ + octadecanoate (n-C18:0) | cytoplasm | 3.1.1.5 | ERR2221266.contigs.RAST.CDS.183 | -
LPLIPAL1G181: Lysophospholipase L1 (2-acylglycerophosphoglycerol, n-C18:1) | 1-Acyl-sn-glycero-3-phosphoglycerol (n-C18:1) + H2O => Glycerophosphoglycerol + H+ + octadecenoate (n-C18:1) | cytoplasm | 3.1.1.5 | ERR2221266.contigs.RAST.CDS.183 | -
LPLIPAL2A120: Lysophospholipase L2 (2-acylglycerophosphotidate, n-C12:0) | 2-dodecanoyl-sn-glycerol 3-phosphate + H2O => laurate + Glycerol 3-phosphate + 2 H+ | cytoplasm | 3.1.1.5 | ERR2221266.contigs.RAST.CDS.183 | -
LPLIPAL2A140: Lysophospholipase L2 (2-acylglycerophosphotidate, n-C14:0) | 2-tetradecanoyl-sn-glycerol 3-phosphate + H2O => Glycerol 3-phosphate + 2 H+ + tetradecanoate (n-C14:0) | cytoplasm | 3.1.1.5 | ERR2221266.contigs.RAST.CDS.183 | -
LPLIPAL2A141: Lysophospholipase L2 (2-acylglycerophosphotidate, n-C14:1) | 2-tetradec-7-enoyl-sn-glycerol 3-phosphate + H2O => Glycerol 3-phosphate + 2 H+ + tetradecenoate (n-C14:1) | cytoplasm | 3.1.1.5 | ERR2221266.contigs.RAST.CDS.183 | -
LPLIPAL2A160: Lysophospholipase L2 (2-acylglycerophosphotidate, n-C16:0) | 2-hexadecanoyl-sn-glycerol 3-phosphate + H2O => Glycerol 3-phosphate + 2 H+ + Hexadecanoate (n-C16:0) | cytoplasm | 3.1.1.5 | ERR2221266.contigs.RAST.CDS.183 | -
LPLIPAL2A161: Lysophospholipase L2 (2-acylglycerophosphotidate, n-C16:1) | 2-hexadec-9-enoyl-sn-glycerol 3-phosphate + H2O => Glycerol 3-phosphate + 2 H+ + Hexadecenoate (n-C16:1) | cytoplasm | 3.1.1.5 | ERR2221266.contigs.RAST.CDS.183 | -
LPLIPAL2A180: Lysophospholipase L2 (2-acylglycerophosphotidate, n-C18:0) | 2-octadecanoyl-sn-glycerol 3-phosphate + H2O => Glycerol 3-phosphate + 2 H+ + octadecanoate (n-C18:0) | cytoplasm | 3.1.1.5 | ERR2221266.contigs.RAST.CDS.183 | -
LPLIPAL2A181: Lysophospholipase L2 (2-acylglycerophosphotidate, n-C18:1) | 2-octadec-11-enoyl-sn-glycerol 3-phosphate + H2O => Glycerol 3-phosphate + 2 H+ + octadecenoate (n-C18:1) | cytoplasm | 3.1.1.5 | ERR2221266.contigs.RAST.CDS.183 | -
LPLIPAL2E120: Lysophospholipase L2 (2-acylglycerophosphoethanolamine, n-C12:0) | 2-Acyl-sn-glycero-3-phosphoethanolamine (n-C12:0) + H2O => laurate + sn-Glycero-3-phosphoethanolamine + H+ | cytoplasm | 3.1.1.5 | ERR2221266.contigs.RAST.CDS.183 | -
LPLIPAL2E140: Lysophospholipase L2 (2-acylglycerophosphoethanolamine, n-C14:0) | 2-Acyl-sn-glycero-3-phosphoethanolamine (n-C14:0) + H2O => sn-Glycero-3-phosphoethanolamine + H+ + tetradecanoate (n-C14:0) | cytoplasm | 3.1.1.5 | ERR2221266.contigs.RAST.CDS.183 | -
LPLIPAL2E141: Lysophospholipase L2 (2-acylglycerophosphoethanolamine, n-C14:1) | 2-Acyl-sn-glycero-3-phosphoethanolamine (n-C14:1) + H2O => sn-Glycero-3-phosphoethanolamine + H+ + tetradecenoate (n-C14:1) | cytoplasm | 3.1.1.5 | ERR2221266.contigs.RAST.CDS.183 | -
LPLIPAL2E160: Lysophospholipase L2 (2-acylglycerophosphoethanolamine, n-C16:0) | 2-Acyl-sn-glycero-3-phosphoethanolamine (n-C16:0) + H2O => sn-Glycero-3-phosphoethanolamine + H+ + Hexadecanoate (n-C16:0) | cytoplasm | 3.1.1.5 | ERR2221266.contigs.RAST.CDS.183 | -
LPLIPAL2E161: Lysophospholipase L2 (2-acylglycerophosphoethanolamine, n-C16:1) | 2-Acyl-sn-glycero-3-phosphoethanolamine (n-C16:1) + H2O => sn-Glycero-3-phosphoethanolamine + H+ + Hexadecenoate (n-C16:1) | cytoplasm | 3.1.1.5 | ERR2221266.contigs.RAST.CDS.183 | -
LPLIPAL2E180: Lysophospholipase L2 (2-acylglycerophosphoethanolamine, n-C18:0) | 2-Acyl-sn-glycero-3-phosphoethanolamine (n-C18:0) + H2O => sn-Glycero-3-phosphoethanolamine + H+ + octadecanoate (n-C18:0) | cytoplasm | 3.1.1.5 | ERR2221266.contigs.RAST.CDS.183 | -
LPLIPAL2E181: Lysophospholipase L2 (2-acylglycerophosphoethanolamine, n-C18:1) | 2-Acyl-sn-glycero-3-phosphoethanolamine (n-C18:1) + H2O => sn-Glycero-3-phosphoethanolamine + H+ + octadecenoate (n-C18:1) | cytoplasm | 3.1.1.5 | ERR2221266.contigs.RAST.CDS.183 | -
LPLIPAL2G120: Lysophospholipase L2 (2-acylglycerophosphoglycerol, n-C12:0) | 2-Acyl-sn-glycero-3-phosphoglycerol (n-C12:0) + H2O => laurate + Glycerophosphoglycerol + H+ | cytoplasm | 3.1.1.5 | ERR2221266.contigs.RAST.CDS.183 | -
LPLIPAL2G140: Lysophospholipase L2 (2-acylglycerophosphoglycerol, n-C14:0) | 2-Acyl-sn-glycero-3-phosphoglycerol (n-C14:0) + H2O => Glycerophosphoglycerol + H+ + tetradecanoate (n-C14:0) | cytoplasm | 3.1.1.5 | ERR2221266.contigs.RAST.CDS.183 | -
LPLIPAL2G141: Lysophospholipase L2 (2-acylglycerophosphoglycerol, n-C14:1) | 2-Acyl-sn-glycero-3-phosphoglycerol (n-C14:1) + H2O => Glycerophosphoglycerol + H+ + tetradecenoate (n-C14:1) | cytoplasm | 3.1.1.5 | ERR2221266.contigs.RAST.CDS.183 | -
LPLIPAL2G160: Lysophospholipase L2 (2-acylglycerophosphoglycerol, n-C16:0) | 2-Acyl-sn-glycero-3-phosphoglycerol (n-C16:0) + H2O => Glycerophosphoglycerol + H+ + Hexadecanoate (n-C16:0) | cytoplasm | 3.1.1.5 | ERR2221266.contigs.RAST.CDS.183 | -
LPLIPAL2G161: Lysophospholipase L2 (2-acylglycerophosphoglycerol, n-C16:1) | 2-Acyl-sn-glycero-3-phosphoglycerol (n-C16:1) + H2O => Glycerophosphoglycerol + H+ + Hexadecenoate (n-C16:1) | cytoplasm | 3.1.1.5 | ERR2221266.contigs.RAST.CDS.183 | -
LPLIPAL2G180: Lysophospholipase L2 (2-acylglycerophosphoglycerol, n-C18:0) | 2-Acyl-sn-glycero-3-phosphoglycerol (n-C18:0) + H2O => Glycerophosphoglycerol + H+ + octadecanoate (n-C18:0) | cytoplasm | 3.1.1.5 | ERR2221266.contigs.RAST.CDS.183 | -
LPLIPAL2G181: Lysophospholipase L2 (2-acylglycerophosphoglycerol, n-C18:1) | 2-Acyl-sn-glycero-3-phosphoglycerol (n-C18:1) + H2O => Glycerophosphoglycerol + H+ + octadecenoate (n-C18:1) | cytoplasm | 3.1.1.5 | ERR2221266.contigs.RAST.CDS.183 | -